Organism: Oryza sativa ssp. indica
Source: MapMan bin assignment (PLAZA 5.0)

Subgroup 1 (3):
OsR498G0202873300.01, OsR498G0305096900.01, OsR498G0305126900.01

Subgroup 2 (2):
OsR498G0102507600.01, OsR498G0816453300.01

Subgroup 3 (2):
OsR498G0102734300.01, OsR498G0816229000.01

Subgroup 4 (1):
OsR498G0510773500.01

Subgroup 5 (1):
OsR498G1019259600.01

Subgroup 6 (1):
OsR498G0612552700.01

Subgroup 7 (2):
OsR498G0204253300.01, OsR498G0408798300.01

Subgroup 8 (9):
OsR498G0100356100.01, OsR498G0100962700.01, OsR498G0102619200.01, OsR498G0204120100.01, OsR498G0305945000.01, OsR498G0714693400.01, OsR498G0714922100.01, OsR498G0815061000.01, OsR498G1119688900.01

MapMan bin: Protein modification > phosphorylation > CMGC protein kinase superfamily > CDK protein kinase families
Identifier: 18.4.3.1
Parent bin: Protein modification > phosphorylation > CMGC protein kinase superfamily
Child terms with annotated genes: Protein modification > phosphorylation > CMGC protein kinase superfamily > CDK protein kinase families > protein kinase (CDKA) (3); Protein modification > phosphorylation > CMGC protein kinase superfamily > CDK protein kinase families > protein kinase (CDKB) (2); Protein modification > phosphorylation > CMGC protein kinase superfamily > CDK protein kinase families > protein kinase (CDKC) (2); Protein modification > phosphorylation > CMGC protein kinase superfamily > CDK protein kinase families > protein kinase (CDKD/CDK7) (1); Protein modification > phosphorylation > CMGC protein kinase superfamily > CDK protein kinase families > protein kinase (CDKE/CDK8) (1); Protein modification > phosphorylation > CMGC protein kinase superfamily > CDK protein kinase families > protein kinase (CDKF/CDK20) (1); Protein modification > phosphorylation > CMGC protein kinase superfamily > CDK protein kinase families > protein kinase (CDKG) (2); Protein modification > phosphorylation > CMGC protein kinase superfamily > CDK protein kinase families > protein kinase (CDK9) (9)
